(S)-3-hydroxy-3-methylglutaryl-CoA degradation in Corchorus olitorius

Class: Metabolic intermediate metabolism. Proteins placed by automatic annotation (unreviewed entries).

Sub-pathway: acetoacetate from (S)-3-hydroxy-3-methylglutaryl-CoA
Step 1 of 1: hydroxymethylglutaryl-CoA lyase (EC 4.1.3.4). Genes: COLO4_24750 (A0A1R3I7D7), COLO4_23431 (A0A1R3IGN3), COLO4_01334 (A0A1R3L2N1)
  (3S)-3-hydroxy-3-methylglutaryl-CoA = acetoacetate + acetyl-CoA [RHEA:24404]
